Organism: Botryotinia convoluta. Proteins placed by automatic annotation (unreviewed entries).

Sub-pathway: 5-aminolevulinate from glycine
Step 1 of 1: 5-aminolevulinate synthase (EC 2.3.1.37). Genes: BCON_0237g00050 (A0A4Z1HHQ8)
  succinyl-CoA + glycine + H(+) = 5-aminolevulinate + CO2 + CoA [RHEA:12921]

Sub-pathway: coproporphyrinogen-III from 5-aminolevulinate
Step 1 of 4: porphobilinogen synthase (EC 4.2.1.24). Genes: BCON_0207g00020 (A0A4Z1HXK8)
  2 5-aminolevulinate = porphobilinogen + 2 H2O + H(+) [RHEA:24064]
Step 2 of 4: hydroxymethylbilane synthase (EC 2.5.1.61). Genes: BCON_0126g00160 (A0A4Z1HWA4)
  4 porphobilinogen + H2O = hydroxymethylbilane + 4 NH4(+) [RHEA:13185]
Step 4 of 4: uroporphyrinogen decarboxylase (EC 4.1.1.37). Genes: BCON_0162g00200 (A0A4Z1HQQ5)
  uroporphyrinogen III + 4 H(+) = coproporphyrinogen III + 4 CO2 [RHEA:19865]
  uroporphyrinogen I + 4 H(+) = coproporphyrinogen I + 4 CO2 [RHEA:31239]

Sub-pathway: protoporphyrin-IX from protoporphyrinogen-IX
Step 1 of 1: protoporphyrinogen oxidase (EC 1.3.3.4). Genes: BCON_0089g00160 (A0A4Z1I9R8)
  protoporphyrinogen IX + 3 O2 = protoporphyrin IX + 3 H2O2 [RHEA:25576]

Not placed at a step:
Other members. Genes: BCON_0391g00070 (A0A4Z1HKB7), BCON_0006g00840 (A0A4Z1IT70)

Pathway: protoporphyrin-IX biosynthesis (porphyrin-containing compound metabolism) in Botryotinia convoluta.
